Glycerolipid metabolism - Shewanella inventionis
KEGG pathway sinv00561
Organism: Shewanella inventionis (Prokaryotes > Bacteria > other Gammaproteobacteria > Shewanella)
Genes are placed on KEGG's reference pathway by orthology. The organism may not use every step.
Class: Metabolism > Lipid metabolism

## Reactions
- sn-Glycerol 3-phosphate => 1-Acyl-sn-glycerol 3-phosphate. sn-Glycerol 3-phosphate + Acyl-CoA <=> 1-Acyl-sn-glycerol 3-phosphate + CoA (R00851, EC 2.3.1.15). Catalysed by glycerol-3-phosphate O-acyltransferase: plsB (K8B83_00570).
- 1-Acyl-sn-glycerol 3-phosphate => Phosphatidate. Phosphatidate + CoA <=> 1-Acyl-sn-glycerol 3-phosphate + Acyl-CoA (R02241, EC 2.3.1.51). Catalysed by 1-acyl-sn-glycerol-3-phosphate acyltransferase: K8B83_05210.
- Glycerol => sn-Glycerol 3-phosphate. ATP + Glycerol <=> ADP + sn-Glycerol 3-phosphate (R00847, EC 2.7.1.30). Catalysed by glycerol kinase: glpK (K8B83_03810).
- Acyl phosphate + sn-Glycerol 3-phosphate => 1-Acyl-sn-glycerol 3-phosphate. Acyl phosphate + sn-Glycerol 3-phosphate <=> 1-Acyl-sn-glycerol 3-phosphate + Orthophosphate (R12241, EC 2.3.1.275). Catalysed by acyl phosphate:glycerol-3-phosphate acyltransferase: plsY (K8B83_18470).
- 1,2-Diacyl-sn-glycerol => Phosphatidate. ATP + 1,2-Diacyl-sn-glycerol <=> ADP + Phosphatidate (R02240, EC 2.7.1.107). Catalysed by diacylglycerol kinase (ATP): K8B83_00690, K8B83_15385.
- Digalactosyl-diacylglycerol => 1,2-Diacyl-3-beta-D-galactosyl-sn-glycerol. Digalactosyl-diacylglycerol + H2O <=> 1,2-Diacyl-3-beta-D-galactosyl-sn-glycerol + D-Galactose (R04470, EC 3.2.1.22). Catalysed by alpha-galactosidase: K8B83_01825.
- D-Glycerate => 2-Phospho-D-glycerate. D-Glycerate + ATP <=> 2-Phospho-D-glycerate + ADP (R08572, EC 2.7.1.165). Catalysed by glycerate 2-kinase: K8B83_16240.
- Acyl-[acyl-carrier protein] => Acyl phosphate. Acyl-[acyl-carrier protein] + Orthophosphate <=> Acyl phosphate + Acyl-carrier protein (R12240, EC 2.3.1.274). Catalysed by phosphate acyltransferase: plsX (K8B83_15325).
